One subsystem of EMBL GEMs Tetrasphaera australiensis Ben110, a genome-scale metabolic model of Tetrasphaera australiensis Ben110: 5 reactions and 2 genes.
The model file names no subsystems; reactions are grouped by the subsystem or pathway that their identifiers have in BiGG, VMH, KEGG or MetaCyc, so a group may be only a fragment of its pathway.

1. Palmitoyl CoA desaturase  n C160CoA   n C161CoA, EC 1.14.19.1
   H+ + NADPH + O2 + Palmitoyl-CoA (n-C16:0CoA) → 2 H2O + Hexadecenoyl-CoA (n-C16:1CoA) + NADP+  (cytosol)
   Genes: WP_083433570.1

2. Fatty acid synthase  n C140, EC 2.3.1.85
   Dodecanoate (n-C12:0) + 3 H+ + Malonyl-CoA + 2 NADPH → CO2 + CoA + H2O + 2 NADP+ + Tetradecanoate (n-C14:0)  (cytosol)
   Genes: WP_048695624.1

3. PLIPA1E160, EC 3.1.1.32
   H2O + Phosphatidylethanolamine (dihexadecanoyl, n-C16:0) → 2-Acyl-sn-glycero-3-phosphoethanolamine (n-C16:0) + H+ + Hexadecanoate (n-C16:0)  (cytosol)

4. PLIPA1E180, EC 3.1.1.32
   H2O + Phosphatidylethanolamine (dioctadecanoyl, n-C18:0) → 2-Acyl-sn-glycero-3-phosphoethanolamine (n-C18:0) + H+ + Octadecanoate (n-C18:0)  (cytosol)

5. FAS200
   3 H+ + Malonyl-CoA + 2 NADPH + Octadecanoate (n-C18:0) → CO2 + CoA + H2O + 2 NADP+ + Arachidic acid  (cytosol)

Subsystem: Fatty Acid Metabolism